A KEGG organism pathway
Organism: Rathayibacter sp. VKM Ac-2759 (Prokaryotes > Bacteria > Actinomycetota > Rathayibacter)
Derived from the reference map by orthology, which does not show that the pathway is active here.
Only part of this genome's gene assignments is listed here.

## Reactions
- L-Serine + L-Homocysteine => L-Cystathionine. L-Serine + L-Homocysteine <=> L-Cystathionine + H2O (R01290, EC 4.2.1.22). Catalysed by cystathionine beta-synthase: GSU68_04605.
- Tetrahydrofolate <=> 5,10-Methylenetetrahydrofolate. [Protein]-S8-aminomethyldihydrolipoyllysine + Tetrahydrofolate <=> Dihydrolipoylprotein + 5,10-Methylenetetrahydrofolate + Ammonia (R04125, EC 2.1.2.10). Catalysed by glycine cleavage system T protein (aminomethyltransferase): gcvT (GSU68_11585).
- 5,10-Methenyltetrahydrofolate => Folinic acid. Folinic acid <=> 5,10-Methenyltetrahydrofolate + H2O (R02300, EC 2.1.2.10). Catalysed by glycine cleavage system T protein (aminomethyltransferase): gcvT.
- 10-Formyltetrahydrofolate => Tetrahydrofolate. 10-Formyltetrahydrofolate + H2O <=> Formate + Tetrahydrofolate (R00944, EC 3.5.1.10). Catalysed by formyltetrahydrofolate deformylase: purU (GSU68_13230), purU (GSU68_16755).
- 10-Formyltetrahydrofolate <=> Tetrahydrofolate. 10-Formyltetrahydrofolate + 1-(5'-Phosphoribosyl)-5-amino-4-imidazolecarboxamide <=> Tetrahydrofolate + 1-(5'-Phosphoribosyl)-5-formamido-4-imidazolecarboxamide (R04560, EC 2.1.2.3). Catalysed by phosphoribosylaminoimidazolecarboxamide formyltransferase / IMP cyclohydrolase: purH (GSU68_13285).

## Other genes on the map
- gcvP (GSU68_11575): glycine cleavage system P protein (glycine dehydrogenase) [K00281; EC 1.4.4.2]
- lpdA (GSU68_00660): dihydrolipoyl dehydrogenase [K00382; EC 1.8.1.4]
- lpdA (GSU68_09235): dihydrolipoyl dehydrogenase [K00382; EC 1.8.1.4]
- gcvH (GSU68_11580): glycine cleavage system H protein [K02437]

Name of this pathway: One carbon pool by folate - Rathayibacter sp. VKM Ac-2759
KEGG pathway rath00670
Class: Metabolism > Metabolism of cofactors and vitamins

## Modules complete in this genome
- Glycine cleavage system (M00621)
